LPS O-antigen biosynthesis in Photobacterium ganghwense

Class: Bacterial outer membrane biogenesis. Proteins placed by automatic annotation (unreviewed entries).

Member: dTDP-4-dehydrorhamnose reductase (EC 1.1.1.133). Genes: ABT57_03475 (A0A0J1HH72)
  dTDP-beta-L-rhamnose + NADP(+) = dTDP-4-dehydro-beta-L-rhamnose + NADPH + H(+) [RHEA:21796]
Member: UDP-N-acetylglucosamine--undecaprenyl-phosphate N-acetylglucosaminephosphotransferase (EC 2.7.8.33). Genes: wecA (ABT57_03260, A0A0J1HH46), wecA (ABT57_03275, A0A0J1K9D4)
  di-trans,octa-cis-undecaprenyl phosphate + UDP-N-acetyl-alpha-D-glucosamine = N-acetyl-alpha-D-glucosaminyl-di-trans,octa-cis-undecaprenyl diphosphate + UMP [RHEA:28090]
